Organism: Saccharum spontaneum
Source: MapMan bin assignment (PLAZA 5.0)

Protein factor (4):
Sspon.04G0014010-1A, Sspon.04G0014010-2B, Sspon.04G0014010-3C, Sspon.04G0014010-4D

Protein factor (3):
Sspon.01G0009980-1A, Sspon.01G0009980-3D, Sspon.01G0009980-2C

Protein factor (5):
Sspon.05G0005630-1P, Sspon.05G0005630-3C, Sspon.05G0005630-2B, Sspon.04G0035560-1D, Sspon.05G0005630-1A

Protein factor (15):
Sspon.01G0002060-1A Sspon.01G0002060-2B Sspon.01G0002060-3C Sspon.01G0002060-4D Sspon.01G0006430-1A Sspon.01G0006430-2B Sspon.01G0006430-3C Sspon.01G0006430-4D Sspon.04G0004380-1A Sspon.04G0004380-2D Sspon.08G0010000-1A Sspon.08G0010000-1P Sspon.08G0010000-2B Sspon.08G0010000-3C Sspon.08G0010000-4D

MapMan bin: RNA processing > pre-mRNA splicing > U2-type-intron-specific major spliceosome > U4/U6 small nuclear ribonucleoprotein particle (snRNP)
Identifier: 16.2.1.3
Parent bin: RNA processing > pre-mRNA splicing > U2-type-intron-specific major spliceosome
Child terms with annotated genes: RNA processing > pre-mRNA splicing > U2-type-intron-specific major spliceosome > U4/U6 small nuclear ribonucleoprotein particle (snRNP) > protein factor (PRPF3) (4); RNA processing > pre-mRNA splicing > U2-type-intron-specific major spliceosome > U4/U6 small nuclear ribonucleoprotein particle (snRNP) > protein factor (PRPF4) (3); RNA processing > pre-mRNA splicing > U2-type-intron-specific major spliceosome > U4/U6 small nuclear ribonucleoprotein particle (snRNP) > protein factor (PRPF31) (5); RNA processing > pre-mRNA splicing > U2-type-intron-specific major spliceosome > U4/U6 small nuclear ribonucleoprotein particle (snRNP) > protein factor (NHP2L1/SNU13) (15)
